Protein modification > glycosylation > N-linked glycosylation > complex N-glycan maturation > class-II glucosidase II heterodimer > subunit beta
Marchantia polymorpha, MapMan bin assignment (PLAZA 5.0)

Identifier: 18.1.1.6.2.2
Parent bin: Protein modification > glycosylation > N-linked glycosylation > complex N-glycan maturation > class-II glucosidase II heterodimer

Genes assigned to this bin (1):
- Mapoly0057s0106
